Organism: Mus musculus (translated from human by orthology)
Evidence: text mining, prediction, high-throughput screens or automatic expansion of pathway diagrams; not curated as such by hand

Text-mined or predicted regulation:
Transcription factors without a cited paper, each regulates transcription of [this gene product]: Cebpa, Egr1, Gata2, Hnf4a [PAZAR, DoRothEA confidence D]; Ctcf [ENCODE-distal, PAZAR, DoRothEA confidence D]; Ebf1, Nfkb1, Pax5, Rad21 [ENCODE-distal]; Irf2 [HOCOMOCO, ReMap, DoRothEA confidence C]

Target: Parp14
Identifier: Q2EMV9
Protein name: Protein mono-ADP-ribosyltransferase PARP14